Organism: Gimesia chilikensis. Proteins placed by automatic annotation (unreviewed entries).

Sub-pathway: (S)-malate from fumarate
Step 1 of 1: fumarate hydratase (EC 4.2.1.2). Genes: fumC (HG66A1_02480, A0A517PGH6)
  (S)-malate = fumarate + H2O [RHEA:12460]

Sub-pathway: isocitrate from oxaloacetate
Step 1 of 2: citrate synthase (unknown stereospecificity) (EC 2.3.3.16); citrate (Si)-synthase (EC 2.3.3.1). Genes: citZ_1 (HG66A1_49100, A0A517PUQ3), citZ_2 (HG66A1_57650, A0A517PX47)
  oxaloacetate + acetyl-CoA + H2O = citrate + CoA + H(+) [RHEA:16845]
Step 2 of 2: aconitate hydratase (EC 4.2.1.3). Genes: acn (HG66A1_11850, A0A517PJ66)
  citrate = D-threo-isocitrate [RHEA:10336]

Sub-pathway: succinate from succinyl-CoA (ligase route)
Step 1 of 1: succinate--CoA ligase (ADP-forming) (EC 6.2.1.5); succinate--CoA ligase (GDP-forming) (EC 6.2.1.4). Genes: sucC (HG66A1_13030, A0A517PJH8), sucD_1 (HG66A1_13040, A0A517W8K7)
  succinate + ATP + CoA = succinyl-CoA + ADP + phosphate [RHEA:17661]
  GTP + succinate + CoA = succinyl-CoA + GDP + phosphate [RHEA:22120]

Pathway: tricarboxylic acid cycle (carbohydrate metabolism) in Gimesia chilikensis.
